Organism: Levilactobacillus hammesii DSM 16381. Proteins placed by automatic annotation (unreviewed entries).

Sub-pathway: D-glyceraldehyde 3-phosphate and glycerone phosphate from D-glucose
Step 2 of 4: glucose-6-phosphate isomerase (EC 5.3.1.9). Genes: pgi (FD28_GL002458, A0A0R1UVM2)
  alpha-D-glucose 6-phosphate = beta-D-fructose 6-phosphate [RHEA:11816]

Sub-pathway: D-glyceraldehyde 3-phosphate from glycerone phosphate
Step 1 of 1: triose-phosphate isomerase (EC 5.3.1.1). Genes: tpiA (FD28_GL002396, A0A0R1UVR7)
  D-glyceraldehyde 3-phosphate = dihydroxyacetone phosphate [RHEA:18585]

Sub-pathway: pyruvate from D-glyceraldehyde 3-phosphate
Step 2 of 5: phosphoglycerate kinase (EC 2.7.2.3). Genes: pgk (FD28_GL002395, A0A0R1UQH8)
  (2R)-3-phosphoglycerate + ATP = (2R)-3-phospho-glyceroyl phosphate + ADP [RHEA:14801]
Step 3 of 5: phosphoglycerate mutase (2,3-diphosphoglycerate-dependent) (EC 5.4.2.11); phosphoglycerate mutase (2,3-diphosphoglycerate-independent) (EC 5.4.2.12). Genes: gpmA (FD28_GL002274, A0A0R1UQ30), gpmA (FD28_GL001943, A0A0R1USP2)
  (2R)-2-phosphoglycerate = (2R)-3-phosphoglycerate [RHEA:15901]
Step 4 of 5: phosphopyruvate hydratase (EC 4.2.1.11). Genes: eno (FD28_GL002397, A0A0R1UQG7)
  (2R)-2-phosphoglycerate = phosphoenolpyruvate + H2O [RHEA:10164]
Step 5 of 5: pyruvate kinase (EC 2.7.1.40). Genes: FD28_GL002140 (A0A0R1US14)
  pyruvate + ATP = phosphoenolpyruvate + ADP + H(+) [RHEA:18157]

Pathway: glycolysis (carbohydrate degradation) in Levilactobacillus hammesii DSM 16381.
